luteolinidin 5-O-glucoside biosynthesis

Organism: Phaseolus vulgaris
Source: CommonbeanCyc enzyme list, placed on PMN pathways by enzyme name (computationally predicted pathway/genome database)

Identifier: PWY-7252
Pathway class: Anthocyanin Biosynthesis
Linked pathways: (2S)-eriodictyol -> luteolin biosynthesis
Expected taxonomic range: Viridiplantae
Expected taxonomic range: Viridiplantae
References: PMID 11402179, 15944692, 16832053, 12667486, 20458497

Summary (from the reference record of this pathway):
Anthocyanins can be divided in two groups, the common 3-hydroxyanthocyanins which bear a hydroxyl group at the 3-position of the C-ring and the rare 3-deoxyanthocyanidins which are lacking this hydroxyl group. 3-Deoxyanthocyanidins are found mostly in mosses and ferns and have been reported in higher plants especially in the New World angiosperm families Gesneriaceae and Bignoniaceae and some members of the Poaceae such as maize, sorghum and sugarcane. In the highly developed Gesneriaceae species the 3-deoxyanthocyanidins are mostly involved in providing orange-red to scarlet flower colors which have been discussed as attractants for bird pollinators. In addition, they are known to be induced as phytoalexins in response to pathogenic attacks in apple and sorghum [PMID 12667486]. The occurrence of the 3-deoxyanthocyanidins apigeninidin and luteolinidin (this pathway) has been reported from petals of Sinningia cardinalis and silk tissue of maize. Both 3-deoxyanthocyanidins are precursors to the corresponding 5-O-glucosides, i.e. apigeninidin 5-O-glucoside (see apigeninidin 5-O-glucoside biosynthesis) and luteolinidin 5-O-glucoside (this pathway) and the polymerized phlobaphenes in maize [PMID 11402179]. The first committed step of the pathway is the reduction of the respective flavanones forming flavan 4-ols. The structures of the flavan 4-ols have been questioned and a retrodihydrochalcone structure (2,4,4',6-tetrahydroxydihydrochalcone) proposed instead. However, further research is needed to address this question in more detail. Eriodictyol is the flavanone that starts the luteolinidin 5-O-glucoside biosynthesis. The flavanone 4-reductase catalyzing this reaction has been purified and characterized from Sinningia and maize. It could be demonstrated that the enzyme had a dual activity as it also accepted dihydroflavonols, hence acted as dihydroflavonol 4-reductase (DFR)/flavanone 4-reductase (FNR). The formation of 3-deoxyanthocyanins is influenced by the activity of the flavonoid 3-hydroxylase (F3H), an enzyme involved in the formation of 3-hydroxyanthocyanins, which also competes for the available flavanones. Is the F3H inhibited, e.g in prohexadione-calcium treated Malus [PMID 12667486] or naturally absent or suppressed in certain genotypes the flavanone 4-reductase directs the substrate flow towards the 3-deoxyanthocyanin biosynthesis as no flavan-3,4-diols are available for the dihydroflavonol 4-reductase to act on. The specific anthocyanidin synthase activity which converts the flavanones (here luteoforol) to the 3-deoxyanthocyanidins, i.e. luteolinidin has been shown to be expressed in petals of Sinningia but has not yet been purified and characterized. The final step in the pathway is the formation of the 5-O-glucosides which is catalyzed by the 3-deoxyanthocyanin 5-Oglucosyltransferase. This enzyme has been identified and biochemically characterized in petals of Sinningia cardinalis and shown to be very specific for the 3-deoxyanthocyanidins luteolinidin (this pathway) and apigeninidin because it did not accept any other flavonoid substrates (flavonols, flavones, flavanones, 3-hydroxyanthocyanidins) [PMID 20458497]. It has been classified as an UGT88 enzyme, a phylogenetic clade which involves anthocyanidin 5,3-O-glycosyltransferase (see rose anthocyanin biosynthesis I (via cyanidin 5-O-β-D-glucoside)) [PMID 15944692] and chalcone 4'-O-glucosyltransferase (see aurone biosynthesis) [PMID 16832053].

Steps:
1. (2S)-eriodictyol + NADPH + 2 H+ => luteoforol + NADP+ (EC 1.1.1.234; RXN-14422)
   no enzyme is linked to this step in the database
2. luteoforol + dioxygen + 2-oxoglutarate + H+ => luteolinidin + succinate + CO2 + 2 H2O (EC 1.14.20.-; RXN-14423)
   no enzyme is linked to this step in the database
3. UDP-α-D-glucose + luteolinidin => luteolinidin 5-O-glucoside + UDP + 2 H+ (EC 2.4.1.-; RXN-14424)
   enzyme: luteolinidin 5-O-glucosyltransferase, encoded by Phvul.005G005600

Genes (1): Phvul.005G005600
